Chorismate biosynthesis in Actinokineospora bangkokensis

Class: Metabolic intermediate biosynthesis. Proteins placed by automatic annotation (unreviewed entries).

Sub-pathway: chorismate from D-erythrose 4-phosphate and phosphoenolpyruvate
Step 1 of 7: 3-deoxy-7-phosphoheptulonate synthase (EC 2.5.1.54). Genes: BJP25_21920 (A0A1Q9LLA0), BJP25_07680 (A0A1Q9LT29)
  D-erythrose 4-phosphate + phosphoenolpyruvate + H2O = 7-phospho-2-dehydro-3-deoxy-D-arabino-heptonate + phosphate [RHEA:14717]
Step 2 of 7: 3-dehydroquinate synthase (EC 4.2.3.4). Genes: aroB (BJP25_25170, A0A1Q9LI50)
  7-phospho-2-dehydro-3-deoxy-D-arabino-heptonate = 3-dehydroquinate + phosphate [RHEA:21968]
Step 3 of 7: 3-dehydroquinate dehydratase (EC 4.2.1.10). Genes: aroQ (BJP25_25165, A0A1Q9LI18)
  3-dehydroquinate = 3-dehydroshikimate + H2O [RHEA:21096]
Step 5 of 7: shikimate kinase (EC 2.7.1.71). Genes: aroK (BJP25_25175, A0A1Q9LI86)
  shikimate + ATP = 3-phosphoshikimate + ADP + H(+) [RHEA:13121]
Step 6 of 7: 3-phosphoshikimate 1-carboxyvinyltransferase (EC 2.5.1.19). Genes: aroA (BJP25_27530, A0A1Q9LEH5)
  3-phosphoshikimate + phosphoenolpyruvate = 5-O-(1-carboxyvinyl)-3-phosphoshikimate + phosphate [RHEA:21256]
Step 7 of 7: chorismate synthase (EC 4.2.3.5). Genes: aroC (BJP25_25180, A0A1Q9LI79)
  5-O-(1-carboxyvinyl)-3-phosphoshikimate = chorismate + phosphate [RHEA:21020]
